CDP-diacylglycerol biosynthesis in Vibrio cincinnatiensis DSM 19608

Class: Phospholipid metabolism. Proteins placed by automatic annotation (unreviewed entries).

Sub-pathway: CDP-diacylglycerol from sn-glycerol 3-phosphate
Step 1 of 3: glycerol-3-phosphate 1-O-acyltransferase (EC 2.3.1.15). Genes: plsB (SAMN02745782_02395, A0A1T4R270)
  sn-glycerol 3-phosphate + an acyl-CoA = a 1-acyl-sn-glycero-3-phosphate + CoA [RHEA:15325]
Step 2 of 3: 1-acylglycerol-3-phosphate O-acyltransferase (EC 2.3.1.51). Genes: SAMN02745782_02259 (A0A1T4QSZ4)
  a 1-acyl-sn-glycero-3-phosphate + an acyl-CoA = a 1,2-diacyl-sn-glycero-3-phosphate + CoA [RHEA:19709]
Step 3 of 3: phosphatidate cytidylyltransferase (EC 2.7.7.41). Genes: SAMN02745782_01093 (A0A1T4MP88)
  a 1,2-diacyl-sn-glycero-3-phosphate + CTP + H(+) = a CDP-1,2-diacyl-sn-glycerol + diphosphate [RHEA:16229]
